A KEGG organism pathway
Organism: Granulicella mallensis (Prokaryotes > Bacteria > Acidobacteriota > Granulicella)
Genes are placed on KEGG's reference pathway by orthology. The organism may not use every step.

Reactions
  (5S,6S)-6-Amino-5-hydroxycyclohexa-1,3-diene-1-carboxylate <=> (1R,6S)-6-Amino-5-oxocyclohex-2-ene-1-carboxylate (R09707, EC 5.3.3.17). Catalysed by trans-2,3-dihydro-3-hydroxyanthranilate isomerase: AciX8_3962.
  Chorismate => Anthranilate. Chorismate + L-Glutamine <=> Anthranilate + Pyruvate + L-Glutamate (R00986, EC 4.1.3.27). Catalysed by anthranilate synthase component I: AciX8_0808.

Compounds on the reference map, across all species
Anthranilate; Chorismate; Pyocyanine; Octanoyl-CoA; Anthraniloyl-CoA; 2-Heptyl-3-hydroxy-quinolone; Phenazine-1,6-dicarboxylic acid; 2-Amino-2-deoxyisochorismate; (5S,6S)-6-Amino-5-hydroxycyclohexa-1,3-diene-1-carboxylate; (1R,6S)-6-Amino-5-oxocyclohex-2-ene-1-carboxylate; 2-Heptyl-4(1H)-quinolone; 5,10-Dihydrophenazine-1-carboxylate; 9-(Dimethylallyl)-5,10-dihydrophenazine-1-carboxylate; 5-Methylphenazine-1-carboxylate; (1R,6R)-1,4,5,5a,6,9-Hexahydrophenazine-1,6-dicarboxylate; (1R,10aS)-1,4,10,10a-Tetrahydrophenazine-1,6-dicarboxylate; (5aS)-5,5a-Dihydrophenazine-1,6-dicarboxylate; (1R,10aS)-1,4,10,10a-Tetrahydrophenazine-1-carboxylate; (10aS)-10,10a-Dihydrophenazine-1-carboxylate; (1R)-1,4,5,10-Tetrahydrophenazine-1-carboxylate; Phenazine-1-carboxylate; (2-Aminobenzoyl)acetyl-CoA; (2-Aminobenzoyl)acetate; (1R,5aS,6R)-4a-Hydroxy-1,4,4a,5,5a,6,9,10a-octahydrophenazine-1,6-dicarboxylate; 5,10-Dihydrophenazine-1,6-dicarboxylate; 5,10-Dihydrophenazine; Phenazine; 1-Hydroxyphenazine; S-Anthraniloyl-L-cysteinyl-protein; S-Octanoyl-L-cysteinyl-protein; 1-(2-Aminophenyl)decane-1,3-dione

The pathway described above: Phenazine biosynthesis - Granulicella mallensis
KEGG pathway gma00405
Class: Metabolism > Biosynthesis of other secondary metabolites

Related pathways
  Phenylalanine, tyrosine and tryptophan biosynthesis
